MapMan bin: Amino acid metabolism > biosynthesis > aspartate family > aspartate-derived amino acids > methionine > salvage pathway
Species: Vaccinium macrocarpon
Database: MapMan bin assignment (PLAZA 5.0)
Identifier: 4.1.2.2.6.4
Parent bin: Amino acid metabolism > biosynthesis > aspartate family > aspartate-derived amino acids > methionine
Child terms with annotated genes: Amino acid metabolism > biosynthesis > aspartate family > aspartate-derived amino acids > methionine > salvage pathway > methylthioadenosine nucleosidase (MTN) (6); Amino acid metabolism > biosynthesis > aspartate family > aspartate-derived amino acids > methionine > salvage pathway > methylthioribose kinase (MTK) (2); Amino acid metabolism > biosynthesis > aspartate family > aspartate-derived amino acids > methionine > salvage pathway > methylthioribose-1-phosphate isomerase (MTI) (1); Amino acid metabolism > biosynthesis > aspartate family > aspartate-derived amino acids > methionine > salvage pathway > trifunctional methylthioribulose-1-phosphate dehydratase/enolase/phosphatase (DEP) (2); Amino acid metabolism > biosynthesis > aspartate family > aspartate-derived amino acids > methionine > salvage pathway > acireductone dioxygenase (ARD) (2)

Amino acid metabolism > biosynthesis > aspartate family > aspartate-derived amino acids > methionine > salvage pathway > methylthioadenosine nucleosidase (MTN) (6):
vmacro17385, vmacro02118, vmacro02237, vmacro22690, vmacro02241, vmacro22693

Amino acid metabolism > biosynthesis > aspartate family > aspartate-derived amino acids > methionine > salvage pathway > methylthioribose kinase (MTK) (2):
vmacro01998, vmacro01999

Amino acid metabolism > biosynthesis > aspartate family > aspartate-derived amino acids > methionine > salvage pathway > methylthioribose-1-phosphate isomerase (MTI) (1):
vmacro17127

Amino acid metabolism > biosynthesis > aspartate family > aspartate-derived amino acids > methionine > salvage pathway > trifunctional methylthioribulose-1-phosphate dehydratase/enolase/phosphatase (DEP) (2):
vmacro11871, vmacro09527

Amino acid metabolism > biosynthesis > aspartate family > aspartate-derived amino acids > methionine > salvage pathway > acireductone dioxygenase (ARD) (2):
vmacro08369, vmacro17994
